# Eucgr.E00298 targets

Organism: Eucalyptus grandis
Source: PlantRegMap
Method: promoter scan with the factor's binding motif, no further support

Genes with the motif in their promoter (893):
Eucgr.A00126, Eucgr.A00142, Eucgr.A00143, Eucgr.A00150, Eucgr.A00155, Eucgr.A00168, Eucgr.A00176, Eucgr.A00178, Eucgr.A00237, Eucgr.A00359, Eucgr.A00365, Eucgr.A00368, Eucgr.A00369, Eucgr.A00370, Eucgr.A00371, Eucgr.A00435, Eucgr.A00505, Eucgr.A00520, Eucgr.A00592, Eucgr.A00621, Eucgr.A00725, Eucgr.A00785, Eucgr.A00795, Eucgr.A00816, Eucgr.A00838,
Eucgr.A00936, Eucgr.A00937, Eucgr.A00940, Eucgr.A00945, Eucgr.A00947, Eucgr.A00963, Eucgr.A00986, Eucgr.A01052, Eucgr.A01244, Eucgr.A01298, Eucgr.A01359, Eucgr.A01360, Eucgr.A01487, Eucgr.A01580, Eucgr.A01592, Eucgr.A01604, Eucgr.A01823, Eucgr.A01897, Eucgr.A01950, Eucgr.A02027, Eucgr.A02095, Eucgr.A02122, Eucgr.A02128, Eucgr.A02348, Eucgr.A02387,
Eucgr.A02430, Eucgr.A02474, Eucgr.A02539, Eucgr.A02540, Eucgr.A02594, Eucgr.A02601, Eucgr.A02658, Eucgr.A02722, Eucgr.A02730, Eucgr.A02739, Eucgr.A02757, Eucgr.A02832, Eucgr.A02865, Eucgr.A02888, Eucgr.A02954, Eucgr.A02970, Eucgr.A02980, Eucgr.A02982, Eucgr.B00014, Eucgr.B00016, Eucgr.B00028, Eucgr.B00146, Eucgr.B00197, Eucgr.B00213, Eucgr.B00250,
Eucgr.B00288, Eucgr.B00313, Eucgr.B00315, Eucgr.B00316, Eucgr.B00332, Eucgr.B00347, Eucgr.B00360, Eucgr.B00415, Eucgr.B00458, Eucgr.B00461, Eucgr.B00499, Eucgr.B00565, Eucgr.B00583, Eucgr.B00614, Eucgr.B00631, Eucgr.B00635, Eucgr.B00670, Eucgr.B00691, Eucgr.B00913, Eucgr.B00921, Eucgr.B00982, Eucgr.B00997, Eucgr.B01055, Eucgr.B01086, Eucgr.B01149,
Eucgr.B01151, Eucgr.B01331, Eucgr.B01339, Eucgr.B01344, Eucgr.B01355, Eucgr.B01381, Eucgr.B01428, Eucgr.B01441, Eucgr.B01497, Eucgr.B01514, Eucgr.B01558, Eucgr.B01565, Eucgr.B01742, Eucgr.B01747, Eucgr.B01817, Eucgr.B01904, Eucgr.B02026, Eucgr.B02028, Eucgr.B02106, Eucgr.B02134, Eucgr.B02179, Eucgr.B02189, Eucgr.B02256, Eucgr.B02323, Eucgr.B02324,
Eucgr.B02328, Eucgr.B02390, Eucgr.B02391, Eucgr.B02392, Eucgr.B02394, Eucgr.B02396, Eucgr.B02399, Eucgr.B02423, Eucgr.B02428, Eucgr.B02438, Eucgr.B02536, Eucgr.B02544, Eucgr.B02547, Eucgr.B02646, Eucgr.B02693, Eucgr.B02705, Eucgr.B02755, Eucgr.B02818, Eucgr.B02823, Eucgr.B02841, Eucgr.B02846, Eucgr.B03035, Eucgr.B03051, Eucgr.B03058, Eucgr.B03091,
Eucgr.B03092, Eucgr.B03177, Eucgr.B03282, Eucgr.B03318, Eucgr.B03359, Eucgr.B03381, Eucgr.B03489, Eucgr.B03528, Eucgr.B03694, Eucgr.B03705, Eucgr.B03771, Eucgr.B03773, Eucgr.B03885, Eucgr.B03926, Eucgr.B03931, Eucgr.B04011, Eucgr.C00080, Eucgr.C00082, Eucgr.C00131, Eucgr.C00139, Eucgr.C00149, Eucgr.C00180, Eucgr.C00298, Eucgr.C00339, Eucgr.C00397,
Eucgr.C00481, Eucgr.C00562, Eucgr.C00643, Eucgr.C00657, Eucgr.C00750, Eucgr.C00751, Eucgr.C00759, Eucgr.C00761, Eucgr.C00782, Eucgr.C00827, Eucgr.C00879, Eucgr.C00887, Eucgr.C00933, Eucgr.C00944, Eucgr.C00997, Eucgr.C01054, Eucgr.C01078, Eucgr.C01141, Eucgr.C01171, Eucgr.C01235, Eucgr.C01353, Eucgr.C01374, Eucgr.C01484, Eucgr.C01574, Eucgr.C01666,
Eucgr.C01669, Eucgr.C01715, Eucgr.C01752, Eucgr.C01759, Eucgr.C01763, Eucgr.C01917, Eucgr.C01966, Eucgr.C01977, Eucgr.C01978, Eucgr.C01980, Eucgr.C01993, Eucgr.C02108, Eucgr.C02170, Eucgr.C02181, Eucgr.C02273, Eucgr.C02295, Eucgr.C02308, Eucgr.C02321, Eucgr.C02437, Eucgr.C02617, Eucgr.C02697, Eucgr.C02724, Eucgr.C02980, Eucgr.C03147, Eucgr.C03211,
Eucgr.C03288, Eucgr.C03290, Eucgr.C03322, Eucgr.C03487, Eucgr.C03632, Eucgr.C03848, Eucgr.C03904, Eucgr.C04036, Eucgr.C04037, Eucgr.C04162, Eucgr.C04171, Eucgr.C04187, Eucgr.C04265, Eucgr.C04293, Eucgr.C04379, Eucgr.C04403, Eucgr.D00028, Eucgr.D00075, Eucgr.D00100, Eucgr.D00129, Eucgr.D00163, Eucgr.D00194, Eucgr.D00197, Eucgr.D00210, Eucgr.D00253,
Eucgr.D00344, Eucgr.D00368, Eucgr.D00473, Eucgr.D00582, Eucgr.D00591, Eucgr.D00604, Eucgr.D00605, Eucgr.D00631, Eucgr.D00654, Eucgr.D00712, Eucgr.D00810, Eucgr.D00827, Eucgr.D00860, Eucgr.D00887, Eucgr.D00901, Eucgr.D00912, Eucgr.D01019, Eucgr.D01049, Eucgr.D01087, Eucgr.D01088, Eucgr.D01161, Eucgr.D01291, Eucgr.D01298, Eucgr.D01371, Eucgr.D01383,
Eucgr.D01482, Eucgr.D01499, Eucgr.D01501, Eucgr.D01504, Eucgr.D01533, Eucgr.D01669, Eucgr.D01674, Eucgr.D01762, Eucgr.D01769, Eucgr.D01803, Eucgr.D01814, Eucgr.D01855, Eucgr.D01996, Eucgr.D02085, Eucgr.D02102, Eucgr.D02217, Eucgr.D02344, Eucgr.D02359, Eucgr.D02367, Eucgr.D02388, Eucgr.D02571, Eucgr.D02646, Eucgr.E00056, Eucgr.E00072, Eucgr.E00111,
Eucgr.E00243, Eucgr.E00474, Eucgr.E00508, Eucgr.E00545, Eucgr.E00657, Eucgr.E00658, Eucgr.E00659, Eucgr.E00692, Eucgr.E00715, Eucgr.E00744, Eucgr.E00761, Eucgr.E00765, Eucgr.E00774, Eucgr.E00849, Eucgr.E00897, Eucgr.E00903, Eucgr.E00938, Eucgr.E00943, Eucgr.E01051, Eucgr.E01127, Eucgr.E01213, Eucgr.E01440, Eucgr.E01486, Eucgr.E01502, Eucgr.E01505,
Eucgr.E01525, Eucgr.E01787, Eucgr.E01788, Eucgr.E01820, Eucgr.E01917, Eucgr.E01923, Eucgr.E01924, Eucgr.E01954, Eucgr.E02011, Eucgr.E02013, Eucgr.E02142, Eucgr.E02328, Eucgr.E02357, Eucgr.E02490, Eucgr.E02710, Eucgr.E02787, Eucgr.E02789, Eucgr.E02804, Eucgr.E02883, Eucgr.E03058, Eucgr.E03077, Eucgr.E03078, Eucgr.E03085, Eucgr.E03090, Eucgr.E03226,
Eucgr.E03277, Eucgr.E03284, Eucgr.E03294, Eucgr.E03318, Eucgr.E03358, Eucgr.E03505, Eucgr.E03525, Eucgr.E03576, Eucgr.E03591, Eucgr.E03594, Eucgr.E03760, Eucgr.E03833, Eucgr.E03834, Eucgr.E03923, Eucgr.E03926, Eucgr.E03928, Eucgr.E03948, Eucgr.E04011, Eucgr.E04020, Eucgr.E04051, Eucgr.E04060, Eucgr.E04061, Eucgr.E04063, Eucgr.E04064, Eucgr.E04065,
Eucgr.E04090, Eucgr.E04230, Eucgr.E04253, Eucgr.E04289, Eucgr.E04312, Eucgr.F00005, Eucgr.F00038, Eucgr.F00039, Eucgr.F00055, Eucgr.F00084, Eucgr.F00107, Eucgr.F00125, Eucgr.F00135, Eucgr.F00198, Eucgr.F00254, Eucgr.F00256, Eucgr.F00314, Eucgr.F00353, Eucgr.F00371, Eucgr.F00395, Eucgr.F00397, Eucgr.F00446, Eucgr.F00466, Eucgr.F00473, Eucgr.F00536,
Eucgr.F00649, Eucgr.F00651, Eucgr.F00661, Eucgr.F00762, Eucgr.F00881, Eucgr.F00888, Eucgr.F00901, Eucgr.F00947, Eucgr.F00988, Eucgr.F01030, Eucgr.F01094, Eucgr.F01195, Eucgr.F01233, Eucgr.F01234, Eucgr.F01236, Eucgr.F01479, Eucgr.F01498, Eucgr.F01554, Eucgr.F01560, Eucgr.F01593, Eucgr.F01600, Eucgr.F01636, Eucgr.F01637, Eucgr.F01650, Eucgr.F01900,
Eucgr.F01979, Eucgr.F02033, Eucgr.F02050, Eucgr.F02125, Eucgr.F02192, Eucgr.F02204, Eucgr.F02342, Eucgr.F02349, Eucgr.F02362, Eucgr.F02367, Eucgr.F02385, Eucgr.F02396, Eucgr.F02498, Eucgr.F02717, Eucgr.F02731, Eucgr.F02749, Eucgr.F02760, Eucgr.F02767, Eucgr.F02796, Eucgr.F03024, Eucgr.F03128, Eucgr.F03131, Eucgr.F03143, Eucgr.F03334, Eucgr.F03338,
Eucgr.F03452, Eucgr.F03482, Eucgr.F03489, Eucgr.F03554, Eucgr.F03598, Eucgr.F03666, Eucgr.F03673, Eucgr.F03696, Eucgr.F03739, Eucgr.F03807, Eucgr.F03814, Eucgr.F03907, Eucgr.F03987, Eucgr.F04129, Eucgr.F04135, Eucgr.F04147, Eucgr.F04205, Eucgr.F04221, Eucgr.F04257, Eucgr.F04262, Eucgr.F04312, Eucgr.G00106, Eucgr.G00243, Eucgr.G00350, Eucgr.G00391,
Eucgr.G00401, Eucgr.G00446, Eucgr.G00499, Eucgr.G00578, Eucgr.G00582, Eucgr.G00742, Eucgr.G01037, Eucgr.G01077, Eucgr.G01082, Eucgr.G01083, Eucgr.G01371, Eucgr.G01474, Eucgr.G01478, Eucgr.G01481, Eucgr.G01482, Eucgr.G01507, Eucgr.G01706, Eucgr.G01741, Eucgr.G01815, Eucgr.G01817, Eucgr.G01825, Eucgr.G01918, Eucgr.G01963, Eucgr.G01969, Eucgr.G02006,
Eucgr.G02074, Eucgr.G02364, Eucgr.G02366, Eucgr.G02375, Eucgr.G02400, Eucgr.G02457, Eucgr.G02485, Eucgr.G02544, Eucgr.G02587, Eucgr.G02705, Eucgr.G02826, Eucgr.G02873, Eucgr.G02943, Eucgr.G02961, Eucgr.G03040, Eucgr.G03096, Eucgr.G03187, Eucgr.G03197, Eucgr.G03309, Eucgr.G03310, Eucgr.G03314, Eucgr.G03316, Eucgr.G03330, Eucgr.G03337, Eucgr.G03419,
Eucgr.H00041, Eucgr.H00042, Eucgr.H00053, Eucgr.H00058, Eucgr.H00114, Eucgr.H00115, Eucgr.H00116, Eucgr.H00139, Eucgr.H00160, Eucgr.H00172, Eucgr.H00189, Eucgr.H00231, Eucgr.H00296, Eucgr.H00404, Eucgr.H00437, Eucgr.H00442, Eucgr.H00565, Eucgr.H00602, Eucgr.H00612, Eucgr.H00682, Eucgr.H00700, Eucgr.H00798, Eucgr.H00855, Eucgr.H00947, Eucgr.H01104,
Eucgr.H01152, Eucgr.H01160, Eucgr.H01167, Eucgr.H01336, Eucgr.H01387, Eucgr.H01395, Eucgr.H01616, Eucgr.H01655, Eucgr.H01801, Eucgr.H01943, Eucgr.H01948, Eucgr.H01965, Eucgr.H01990, Eucgr.H01996, Eucgr.H02011, Eucgr.H02033, Eucgr.H02116, Eucgr.H02167, Eucgr.H02177, Eucgr.H02194, Eucgr.H02212, Eucgr.H02221, Eucgr.H02231, Eucgr.H02268, Eucgr.H02300,
Eucgr.H02331, Eucgr.H02412, Eucgr.H02414, Eucgr.H02422, Eucgr.H02496, Eucgr.H02552, Eucgr.H02577, Eucgr.H02581, Eucgr.H02589, Eucgr.H02602, Eucgr.H02623, Eucgr.H02664, Eucgr.H02678, Eucgr.H02690, Eucgr.H02759, Eucgr.H02823, Eucgr.H02838, Eucgr.H02928, Eucgr.H03016, Eucgr.H03089, Eucgr.H03204, Eucgr.H03250, Eucgr.H03252, Eucgr.H03288, Eucgr.H03318,
Eucgr.H03331, Eucgr.H03355, Eucgr.H03373, Eucgr.H03397, Eucgr.H03411, Eucgr.H03416, Eucgr.H03442, Eucgr.H03584, Eucgr.H03871, Eucgr.H03903, Eucgr.H03934, Eucgr.H03936, Eucgr.H03984, Eucgr.H04034, Eucgr.H04044, Eucgr.H04061, Eucgr.H04145, Eucgr.H04153, Eucgr.H04259, Eucgr.H04265, Eucgr.H04375, Eucgr.H04400, Eucgr.H04420, Eucgr.H04421, Eucgr.H04440,
Eucgr.H04441, Eucgr.H04551, Eucgr.H04607, Eucgr.H04657, Eucgr.H04665, Eucgr.H04668, Eucgr.H04812, Eucgr.H04996, Eucgr.H05010, Eucgr.H05081, Eucgr.I00058, Eucgr.I00059, Eucgr.I00098, Eucgr.I00100, Eucgr.I00120, Eucgr.I00220, Eucgr.I00314, Eucgr.I00319, Eucgr.I00349, Eucgr.I00394, Eucgr.I00407, Eucgr.I00517, Eucgr.I00578, Eucgr.I00599, Eucgr.I00637,
Eucgr.I00660, Eucgr.I00661, Eucgr.I00886, Eucgr.I00913, Eucgr.I00914, Eucgr.I00915, Eucgr.I00916, Eucgr.I00917, Eucgr.I00955, Eucgr.I00962, Eucgr.I01062, Eucgr.I01167, Eucgr.I01210, Eucgr.I01222, Eucgr.I01229, Eucgr.I01243, Eucgr.I01378, Eucgr.I01385, Eucgr.I01469, Eucgr.I01476, Eucgr.I01504, Eucgr.I01636, Eucgr.I01711, Eucgr.I01731, Eucgr.I01740,
Eucgr.I01916, Eucgr.I01927, Eucgr.I01929, Eucgr.I01932, Eucgr.I01964, Eucgr.I02027, Eucgr.I02071, Eucgr.I02073, Eucgr.I02165, Eucgr.I02293, Eucgr.I02300, Eucgr.I02302, Eucgr.I02322, Eucgr.I02551, Eucgr.I02616, Eucgr.I02663, Eucgr.I02695, Eucgr.I02765, Eucgr.J00066, Eucgr.J00087, Eucgr.J00118, Eucgr.J00143, Eucgr.J00213, Eucgr.J00233, Eucgr.J00279,
Eucgr.J00343, Eucgr.J00387, Eucgr.J00476, Eucgr.J00494, Eucgr.J00501, Eucgr.J00604, Eucgr.J00605, Eucgr.J00606, Eucgr.J00608, Eucgr.J00678, Eucgr.J00679, Eucgr.J00684, Eucgr.J00736, Eucgr.J00829, Eucgr.J00831, Eucgr.J00899, Eucgr.J00979, Eucgr.J01023, Eucgr.J01070, Eucgr.J01072, Eucgr.J01149, Eucgr.J01194, Eucgr.J01242, Eucgr.J01258, Eucgr.J01267,
Eucgr.J01346, Eucgr.J01349, Eucgr.J01380, Eucgr.J01463, Eucgr.J01468, Eucgr.J01649, Eucgr.J01665, Eucgr.J01672, Eucgr.J01674, Eucgr.J01678, Eucgr.J01683, Eucgr.J01723, Eucgr.J01725, Eucgr.J01757, Eucgr.J01842, Eucgr.J01847, Eucgr.J01885, Eucgr.J01887, Eucgr.J01897, Eucgr.J01960, Eucgr.J01983, Eucgr.J01989, Eucgr.J02136, Eucgr.J02162, Eucgr.J02173,
Eucgr.J02274, Eucgr.J02348, Eucgr.J02415, Eucgr.J02416, Eucgr.J02428, Eucgr.J02503, Eucgr.J02583, Eucgr.J02629, Eucgr.J02732, Eucgr.J02794, Eucgr.J02838, Eucgr.J02927, Eucgr.J02940, Eucgr.J02997, Eucgr.J03038, Eucgr.J03060, Eucgr.J03084, Eucgr.J03089, Eucgr.J03142, Eucgr.K00131, Eucgr.K00342, Eucgr.K00344, Eucgr.K00389, Eucgr.K00393, Eucgr.K00416,
Eucgr.K00439, Eucgr.K00444, Eucgr.K00447, Eucgr.K00477, Eucgr.K00534, Eucgr.K00541, Eucgr.K00568, Eucgr.K00570, Eucgr.K00592, Eucgr.K00658, Eucgr.K00659, Eucgr.K00775, Eucgr.K00928, Eucgr.K00981, Eucgr.K01026, Eucgr.K01061, Eucgr.K01115, Eucgr.K01189, Eucgr.K01262, Eucgr.K01389, Eucgr.K01441, Eucgr.K01446, Eucgr.K01448, Eucgr.K01454, Eucgr.K01480,
Eucgr.K01504, Eucgr.K01506, Eucgr.K01522, Eucgr.K01699, Eucgr.K01823, Eucgr.K01853, Eucgr.K01894, Eucgr.K01899, Eucgr.K01940, Eucgr.K02016, Eucgr.K02096, Eucgr.K02117, Eucgr.K02271, Eucgr.K02395, Eucgr.K02478, Eucgr.K02479, Eucgr.K02487, Eucgr.K02511, Eucgr.K02571, Eucgr.K02593, Eucgr.K02800, Eucgr.K02807, Eucgr.K02819, Eucgr.K02843, Eucgr.K02952,
Eucgr.K02992, Eucgr.K03055, Eucgr.K03068, Eucgr.K03129, Eucgr.K03138, Eucgr.K03147, Eucgr.K03258, Eucgr.K03271, Eucgr.K03420, Eucgr.K03521, Eucgr.K03558, Eucgr.K03581, Eucgr.L00201, Eucgr.L00359, Eucgr.L00396, Eucgr.L00418, Eucgr.L00445, Eucgr.L00562, Eucgr.L00569, Eucgr.L00632, Eucgr.L00714, Eucgr.L00719, Eucgr.L00767, Eucgr.L00892, Eucgr.L00919,
Eucgr.L00958, Eucgr.L00965, Eucgr.L00994, Eucgr.L01036, Eucgr.L01264, Eucgr.L01298, Eucgr.L01310, Eucgr.L01538, Eucgr.L01558, Eucgr.L01578, Eucgr.L01699, Eucgr.L01735, Eucgr.L01747, Eucgr.L01770, Eucgr.L01820, Eucgr.L01909, Eucgr.L01916, Eucgr.L01924, Eucgr.L01993, Eucgr.L02000, Eucgr.L02001, Eucgr.L02087, Eucgr.L02150, Eucgr.L02264, Eucgr.L02289,
Eucgr.L02306, Eucgr.L02451, Eucgr.L02481, Eucgr.L02501, Eucgr.L02646, Eucgr.L02683, Eucgr.L02746, Eucgr.L02789, Eucgr.L02889, Eucgr.L02928, Eucgr.L02937, Eucgr.L03196, Eucgr.L03199, Eucgr.L03347, Eucgr.L03455, Eucgr.L03665, Eucgr.L03689, Eucgr.L03758
